L-lysine degradation via saccharopine pathway in Taibaiella lutea

Class: Amino-acid degradation. Proteins placed by automatic annotation (unreviewed entries).

Sub-pathway: glutaryl-CoA from L-lysine
Step 6 of 6: dihydrolipoyllysine-residue succinyltransferase (EC 2.3.1.61). Genes: odhB (F0919_05435, A0A5M6CW25)
  N(6)-[(R)-dihydrolipoyl]-L-lysyl-[protein] + succinyl-CoA = N(6)-[(R)-S(8)-succinyldihydrolipoyl]-L-lysyl-[protein] + CoA [RHEA:15213]
